# Cysteine and methionine metabolism - Borrelia turcica
KEGG pathway btur00270
Organism: Borrelia turcica (Prokaryotes > Bacteria > Spirochaetota > Borrelia)
Genes are placed on KEGG's reference pathway by orthology. The organism may not use every step.
Class: Metabolism > Amino acid metabolism

Cysteine and methionine are sulfur-containing amino acids. Cysteine is synthesized from serine through different pathways in different organism groups. In bacteria and plants, cysteine is converted from serine (via acetylserine) by transfer of hydrogen sulfide. In animals, methionine-derived homocysteine is used as sulfur source and its condensation product with serine (cystathionine) is converted to cysteine. Cysteine is metabolized to pyruvate in multiple routes. Methionine is an essential amino acid, which animals cannot synthesize. In bacteria and plants, methionine is synthesized from aspartate. S-Adenosylmethionine (SAM), synthesized from methionine and ATP, is a methyl group donor in many important transfer reactions including DNA methylation for regulation of gene expression. SAM may also be used to regenerate methionine in the methionine salvage pathway.

Cysteine biosynthesis, methionine => cysteine (module M00609, partly present)
1. L-Methionine => S-Adenosyl-L-methionine. Orthophosphate + Diphosphate + S-Adenosyl-L-methionine <=> ATP + L-Methionine + H2O (R00177, EC 2.5.1.6). Catalysed by S-adenosylmethionine synthetase: metK (DB313_01915).
2. S-Adenosyl-L-methionine => S-Adenosyl-L-homocysteine. Reaction R10404. No gene is listed for this step.
3. S-Adenosyl-L-homocysteine => S-Ribosyl-L-homocysteine. S-Adenosyl-L-homocysteine + H2O <=> S-Ribosyl-L-homocysteine + Adenine (R00194, EC 3.2.2.9). Catalysed by adenosylhomocysteine nucleosidase: DB313_01910.
4. S-Ribosyl-L-homocysteine => L-Homocysteine. S-Ribosyl-L-homocysteine <=> (S)-4,5-Dihydroxypentane-2,3-dione + L-Homocysteine (R01291, EC 4.4.1.21). Catalysed by S-ribosylhomocysteine lyase: DB313_01920.
5. L-Homocysteine => L-Cystathionine. Reaction R10305. No gene is listed for this step.
6. L-Cystathionine <=> L-Cysteine. Reaction R01001. No gene is listed for this step.

Further reactions
* S-Adenosyl-L-methionine => S-Adenosylmethioninamine. S-Adenosyl-L-methionine + H+ <=> S-Adenosylmethioninamine + CO2 (R00178, EC 4.1.1.50). Catalysed by S-adenosylmethionine decarboxylase: DB313_06345.
* 5'-Methylthioadenosine => 5-Methylthio-D-ribose. 5'-Methylthioadenosine + H2O <=> Adenine + 5-Methylthio-D-ribose (R01401, EC 3.2.2.9). Catalysed by adenosylhomocysteine nucleosidase: DB313_01910.
* 5'-Methylthioadenosine => S-Methyl-5-thio-D-ribose 1-phosphate. 5'-Methylthioadenosine + Orthophosphate <=> Adenine + S-Methyl-5-thio-D-ribose 1-phosphate (R01402, EC 2.4.2.28). Catalysed by purine-nucleoside/S-methyl-5'-thioadenosine phosphorylase / adenosine deaminase: pgeF (DB313_02460).
* Mercaptopyruvate => 3-Mercaptolactate. 3-Mercaptolactate + NAD+ <=> Mercaptopyruvate + NADH + H+ (R03104, EC 1.1.1.27). Catalysed by L-lactate dehydrogenase: DB313_00440.
